AGORA2 Enterococcus faecalis ERR2230105: Pyrimidine synthesis
Organism: Enterococcus faecalis ERR2230105
23 reactions and 17 genes.

1. Carbamoyl-Phosphate Synthase (Glutamine-Hydrolysing), EC 6.3.5.5
   2 ATP + L-glutamine + Water + Bicarbonate → 2 ADP + Carbamoyl phosphate + L-glutamate + 2 proton + hydrogenphosphate  (cytosol)
   Genes: ERR2230105.contigs.RAST.CDS.2552 and ERR2230105.contigs.RAST.CDS.2551

2. aspartate carbamoyltransferase, EC 2.1.3.2
   L-aspartate + Carbamoyl phosphate → N-Carbamoyl-L-aspartate + proton + hydrogenphosphate  (cytosol)
   Genes: ERR2230105.contigs.RAST.CDS.2549

3. Dihydroorotase, EC 3.5.2.3
   (S)-dihydroorotate + Water ⇌ N-Carbamoyl-L-aspartate + proton  (cytosol)
   Genes: ERR2230105.contigs.RAST.CDS.2550

4. CTP Synthase (Glutamine), EC 6.3.4.2
   ATP + L-glutamine + Water + UTP → ADP + CTP + L-glutamate + 2 proton + hydrogenphosphate  (cytosol)
   Genes: ERR2230105.contigs.RAST.CDS.2120

5. dihydoorotic acid dehydrogenase (quinone8), EC 1.3.5.2
   (S)-dihydroorotate + Ubiquinone-8 → Orotate + Ubiquinol-8  (cytosol)
   Genes: (ERR2230105.contigs.RAST.CDS.1088 or ERR2230105.contigs.RAST.CDS.2554) and ERR2230105.contigs.RAST.CDS.2553

6. Orotidine-5-phosphate pyrophosphate phosphoribosyltransferase, EC 2.4.2.10
   Orotate + 5-Phospho-alpha-D-ribose 1-diphosphate → Orotidine 5-phosphate + Diphosphate  (cytosol)
   Genes: ERR2230105.contigs.RAST.CDS.2556

7. Orotidine-5-Phosphate Decarboxylase, EC 4.1.1.23
   proton + Orotidine 5-phosphate → Carbon dioxide + UMP  (cytosol)
   Genes: ERR2230105.contigs.RAST.CDS.2555

8. dihydroorotic acid (menaquinone-8), EC 1.3.5.2
   (S)-dihydroorotate + Menaquinone 8 → Menaquinol 8 + Orotate  (cytosol)
   Genes: (ERR2230105.contigs.RAST.CDS.2554 or ERR2230105.contigs.RAST.CDS.1088) and ERR2230105.contigs.RAST.CDS.2553

9. Uridine Kinase (ATP:Uridine), EC 2.7.1.213, 2.7.1.48
   ATP + Uridine → ADP + proton + UMP  (cytosol)
   Genes: ERR2230105.contigs.RAST.CDS.574

10. cytidine kinase (dCTP:Cytidine), EC 2.7.1.48
   Cytidine + dCTP → CMP + dCDP + proton  (cytosol)
   Genes: ERR2230105.contigs.RAST.CDS.574

11. cytidine kinase (dUTP:Cytidine), EC 2.7.1.48
   Cytidine + dUTP → CMP + dUDP + proton  (cytosol)
   Genes: ERR2230105.contigs.RAST.CDS.574

12. cytidine kinase (dATP:Cytidine), EC 2.7.1.48
   Cytidine + dATP → CMP + dADP + proton  (cytosol)
   Genes: ERR2230105.contigs.RAST.CDS.574

13. cytidine kinase (dGTP:Cytidine), EC 2.7.1.48
   Cytidine + dGTP → CMP + dGDP + proton  (cytosol)
   Genes: ERR2230105.contigs.RAST.CDS.574

14. cytidine kinase (dTTP:Cytidine), EC 2.7.1.48
   Cytidine + dTTP → CMP + dTDP + proton  (cytosol)
   Genes: ERR2230105.contigs.RAST.CDS.574

15. uridine kinase (GTP:Uridine), EC 2.7.1.48
   GTP + Uridine → GDP + proton + UMP  (cytosol)
   Genes: ERR2230105.contigs.RAST.CDS.574

16. uridine kinase (ITP:Uridine), EC 2.7.1.48
   ITP(3-) + Uridine → proton + IDP(3-) + UMP  (cytosol)
   Genes: ERR2230105.contigs.RAST.CDS.574

17. uridine kinase (UTP:Uridine), EC 2.7.1.48
   Uridine + UTP → proton + UDP + UMP  (cytosol)
   Genes: ERR2230105.contigs.RAST.CDS.574

18. uridine kinase (dCTP:Uridine), EC 2.7.1.48
   dCTP + Uridine → dCDP + proton + UMP  (cytosol)
   Genes: ERR2230105.contigs.RAST.CDS.574

19. uridine kinase (dUTP:Uridine), EC 2.7.1.48
   dUTP + Uridine → dUDP + proton + UMP  (cytosol)
   Genes: ERR2230105.contigs.RAST.CDS.574

20. uridine kinase (dATP:Uridine), EC 2.7.1.48
   dATP + Uridine → dADP + proton + UMP  (cytosol)
   Genes: ERR2230105.contigs.RAST.CDS.574

21. uridine kinase (dGTP:Uridine), EC 2.7.1.48
   dGTP + Uridine → dGDP + proton + UMP  (cytosol)
   Genes: ERR2230105.contigs.RAST.CDS.574

22. uridine kinase (dTTP:Uridine), EC 2.7.1.48
   dTTP + Uridine → dTDP + proton + UMP  (cytosol)
   Genes: ERR2230105.contigs.RAST.CDS.574

23. yUMP synthetase, EC 4.2.1.70
   alpha-D-Ribose 5-phosphate + uracil ⇌ Water + Pseudouridine 5-phosphate  (cytosol)
   Genes: ((ERR2230105.contigs.RAST.CDS.735 or ERR2230105.contigs.RAST.CDS.353) and ERR2230105.contigs.RAST.CDS.1626) or (ERR2230105.contigs.RAST.CDS.2546 and unknown gene and ERR2230105.contigs.RAST.CDS.2717 and unknown genes and ERR2230105.contigs.RAST.CDS.1499)

Genes: ERR2230105.contigs.RAST.CDS.2549, ERR2230105.contigs.RAST.CDS.2552, ERR2230105.contigs.RAST.CDS.2551, ERR2230105.contigs.RAST.CDS.2120, ERR2230105.contigs.RAST.CDS.1088, ERR2230105.contigs.RAST.CDS.2554, ERR2230105.contigs.RAST.CDS.2553, ERR2230105.contigs.RAST.CDS.2550, ERR2230105.contigs.RAST.CDS.2555, ERR2230105.contigs.RAST.CDS.2556, ERR2230105.contigs.RAST.CDS.574, ERR2230105.contigs.RAST.CDS.735, ERR2230105.contigs.RAST.CDS.353, ERR2230105.contigs.RAST.CDS.1626, ERR2230105.contigs.RAST.CDS.2546, ERR2230105.contigs.RAST.CDS.2717, ERR2230105.contigs.RAST.CDS.1499